Organism: Mycolicibacterium sarraceniae. Proteins placed by automatic annotation (unreviewed entries).

Sub-pathway: 5-phospho-alpha-D-ribose 1-diphosphate from D-ribose 5-phosphate (route I)
Step 1 of 1: ribose-phosphate diphosphokinase (EC 2.7.6.1). Genes: prs (MSAR_06750, A0A7I7SMU5)
  D-ribose 5-phosphate + ATP = 5-phospho-alpha-D-ribose 1-diphosphate + AMP + H(+) [RHEA:15609]

Pathway: 5-phospho-alpha-D-ribose 1-diphosphate biosynthesis (metabolic intermediate biosynthesis) in Mycolicibacterium sarraceniae.
